Amino acid biosynthesis

Organism: Medicago truncatula
Source: Plant Reactome R-MTR-5655122; GO: amino acid biosynthetic process (GO:0008652)

Inferred computationally, by protein orthology, from the curated rice pathway; names of forms and residue numbers follow that pathway's proteins.

Parent pathway: Amino acid metabolism
Child pathways:
- Alanine biosynthesis III
- Beta-alanine biosynthesis I
- Beta-alanine biosynthesis II
- Beta-alanine biosynthesis III
- Beta-alanine betaine biosynthesis
- Arginine biosynthesis
- Arginine biosynthesis II (acetyl cycle)
- Arginine degradation
- Asparagine biosynthesis
- Asparagine biosynthesis III
- Aspartate biosynthesis I
- Canavanine biosynthesis
- Citrulline biosynthesis
- Cysteine biosynthesis I
- Glutamate biosynthesis I
- Glutamate biosynthesis IV
- Glutamate biosynthesis V
- Glutamine biosynthesis I
- Glycine biosynthesis I
- Histidine biosynthesis I
- Homocysteine biosynthesis
- Homoserine biosynthesis
- Isoleucine biosynthesis from threonine
- Leucine biosynthesis
- Lysine biosynthesis I
- Lysine biosynthesis II
- Lysine biosynthesis VI
- Methionine biosynthesis II
- Ornithine biosynthesis
- Phenylalanine biosynthesis I
- Tryptophan biosynthesis
- Proline biosynthesis I
- Proline biosynthesis V (from arginine)
- Threonine biosynthesis from homoserine
- Valine biosynthesis
- Chorismate biosynthesis
- Glycine betaine biosynthesis III

Participating genes (sub-pathways included) (186): ARGAH, HISN3, LOC112419533, LOC112420131, LOC11405458, LOC11406369, LOC11406645, LOC11406828, LOC11407155, LOC11407960, LOC11408176, LOC11408458, LOC11409367, LOC11409564, LOC11409879, LOC11410334, LOC11410354, LOC11410415, LOC11410728, LOC11411828, LOC11412053, LOC11412114, LOC11412251, LOC11412814, LOC11413068, LOC11413174, LOC11413753, LOC11414012, LOC11414041, LOC11414639, LOC11414661, LOC11415038, LOC11415692, LOC11415757, LOC11416415, LOC11417820, LOC11418347, LOC11418459, LOC11418834, LOC11419138, LOC11419457, LOC11419692, LOC11419944, LOC11420162, LOC11420531, LOC11420568, LOC11420575, LOC11420892, LOC11421464, LOC11421591, LOC11421844, LOC11422217, LOC11422561, LOC11422605, LOC11422645, LOC11422697, LOC11423071, LOC11423271, LOC11423443, LOC11424199, LOC11424595, LOC11424976, LOC11425454, LOC11426372, LOC11426427, LOC11426441, LOC11426593, LOC11426800, LOC11427371, LOC11427840, LOC11428335, LOC11428755, LOC11429414, LOC11429472, LOC11429473, LOC11429687, LOC11429980, LOC11430086, LOC11430186, LOC11430191, LOC11430592, LOC11431638, LOC11432785, LOC11433265, LOC11433409, LOC11434137, LOC11434280, LOC11434331, LOC11434404, LOC11434910, LOC11434935, LOC11434985, LOC11435630, LOC11435682, LOC11436410, LOC11437741, LOC11438559, LOC11438625, LOC11438633, LOC11439289, LOC11439549, LOC11440930, LOC11441068, LOC11441090, LOC11441600, LOC11442193, LOC11442477, LOC11442481, LOC11442733, LOC11442772, LOC11443458, LOC11445129, LOC11445174, LOC11445175, LOC11445801, LOC11446499, LOC120575736, LOC120577437, LOC120577441, LOC25480222, LOC25481947, LOC25482166, LOC25482265, LOC25482615, LOC25483994, LOC25484110, LOC25484755, LOC25485172, LOC25485205, LOC25485215, LOC25486062, LOC25487060, LOC25487158, LOC25487689, LOC25487778, LOC25489568, LOC25489571, LOC25490097, LOC25491068, LOC25491331, LOC25491556, LOC25492569, LOC25493567, LOC25494030, LOC25494032, LOC25494033, LOC25495318, LOC25495522, LOC25495523, LOC25495524, LOC25495527, LOC25495698, LOC25495847, LOC25495901, LOC25495942, LOC25495946, LOC25498588, LOC25498770, LOC25498966, LOC25499146, LOC25499196, LOC25499341, LOC25499524, LOC25499934, LOC25500751, LOC25500770, LOC25501006, LOC25501008, LOC25501009, LOC25501162, LOC25501450, LOC25501936, PyrB, gene12091, gene15533, gene19160, gene22490, gene24381, gene24382, gene27426, gene29202, gene33582, gene35241, gene39326, gene46261, gene5558